A KEGG organism pathway
Organism: Blastomonas fulva (Prokaryotes > Bacteria > Alphaproteobacteria > Blastomonas)
Projected from a reference pathway through KEGG orthologs, so not all of it need apply to this organism.

[Interactions and regulation (reference wiring, genes placed by orthology)]
* B5J99_13910 [iscS]/B5J99_13915 [iscS] activates B5J99_11455 [TST].
* B5J99_15680 [moaD] binds B5J99_07250 [moeB].
* B5J99_15680 [moaD] activates B5J99_15675 [MOCS2B].
* B5J99_13910 [iscS]/B5J99_13915 [iscS] activates B5J99_07250 [moeB].

[Genes]
* B5J99_13910: aminotransferase [K04487; EC 2.8.1.7]
* B5J99_13915: aminotransferase [K04487; EC 2.8.1.7]
* B5J99_11455: sulfurtransferase [K01011; EC 2.8.1.1, 2.8.1.2]
* B5J99_11130: tRNA 2-thiouridine(34) synthase MnmA [K00566; EC 2.8.1.13]
* B5J99_15675: molybdenum cofactor biosynthesis protein MoaE [K03635; EC 2.8.1.12]
* B5J99_15685: GTP 3',8-cyclase MoaA [K03639; EC 4.1.99.22]
* B5J99_15680: hypothetical protein [K03636]
* B5J99_07250: molybdopterin biosynthesis protein MoeB [K21029; EC 2.7.7.80]
* B5J99_12240: cyclic pyranopterin monophosphate synthase MoaC [K03637; EC 4.6.1.17]
* B5J99_14205: molybdenum cofactor biosynthesis protein B [K03638; EC 2.7.7.75]

This pathway is Sulfur relay system - Blastomonas fulva.
KEGG pathway bfw04122
Class: Genetic Information Processing > Folding, sorting and degradation
